Organism: Ferrimonas marina. Proteins placed by automatic annotation (unreviewed entries).

Other members. Genes: efp (SAMN02745129_3383, A0A1M5XC88)

Pathway: polypeptide chain elongation (protein biosynthesis) in Ferrimonas marina.
